LPS lipid A biosynthesis in Nocardia nova

Class: Bacterial outer membrane biogenesis. Proteins placed by automatic annotation (unreviewed entries).

Member: UDP-N-acetylglucosamine diphosphorylase (EC 2.7.7.23); glucosamine-1-phosphate N-acetyltransferase (EC 2.3.1.157). Genes: glmU (C5F51_33780, A0A2S5ZVM7)
  N-acetyl-alpha-D-glucosamine 1-phosphate + UTP + H(+) = UDP-N-acetyl-alpha-D-glucosamine + diphosphate [RHEA:13509]
  alpha-D-glucosamine 1-phosphate + acetyl-CoA = N-acetyl-alpha-D-glucosamine 1-phosphate + CoA + H(+) [RHEA:13725]
